A KEGG organism pathway
Organism: Camponotus floridanus (Florida carpenter ant) (Eukaryotes > Animals > Insects > Hymenoptera)
The steps and any description are KEGG's general ones. This genome's genes are matched to them by orthology.

Reactions
1-Methylxanthine => 1-Methyluric acid. 1-Methylxanthine + H2O + Oxygen <=> 1-Methyluric acid + Hydrogen peroxide (R07942, EC 1.17.3.2). Catalysed by xanthine dehydrogenase/oxidase: 105254319, ry (105258610).
1,3,7-Trimethyluric acid => 3,6,8-Trimethylallantoin. 1,3,7-Trimethyluric acid + Oxygen + 2 H2O <=> 3,6,8-Trimethylallantoin + CO2 + Hydrogen peroxide (R07981, EC 1.7.3.3). Catalysed by urate oxidase: 105250801.
1,7-Dimethylxanthine => 1,7-Dimethyluric acid. 1,7-Dimethylxanthine + Oxygen + H2O <=> 1,7-Dimethyluric acid + Hydrogen peroxide (R07977, EC 1.17.3.2). Catalysed by xanthine dehydrogenase/oxidase: 105254319, ry.
Theobromine => 3,7-Dimethyluric acid. Theobromine + H2O + Oxygen <=> 3,7-Dimethyluric acid + Hydrogen peroxide (R07978, EC 1.17.3.2). Catalysed by xanthine dehydrogenase/oxidase: 105254319, ry.
7-Methylxanthine => 7-Methyluric acid. 7-Methylxanthine + Oxygen + H2O <=> 7-Methyluric acid + Hydrogen peroxide (R07979, EC 1.17.3.2). Catalysed by xanthine dehydrogenase/oxidase: 105254319, ry.

This pathway is Caffeine metabolism - Camponotus floridanus (Florida carpenter ant).
KEGG pathway cfo00232
Class: Metabolism > Biosynthesis of other secondary metabolites
